L-serine biosynthesis in Subsaximicrobium wynnwilliamsii

Class: Amino-acid biosynthesis. Proteins placed by automatic annotation (unreviewed entries).

Sub-pathway: L-serine from 3-phospho-D-glycerate
Step 2 of 3: phosphoserine transaminase (EC 2.6.1.52). Genes: serC (ESY86_00140, A0A5C6ZN05)
  O-phospho-L-serine + 2-oxoglutarate = 3-phosphooxypyruvate + L-glutamate [RHEA:14329]
  4-(phosphooxy)-L-threonine + 2-oxoglutarate = (R)-3-hydroxy-2-oxo-4-phosphooxybutanoate + L-glutamate [RHEA:16573]
